Pathway: Fanconi anemia pathway - Mirounga angustirostris (Northern elephant seal)
KEGG pathway mano03460
Organism: Mirounga angustirostris (Northern elephant seal) (Eukaryotes > Animals > Mammals > Carnivora)
The steps and any description are KEGG's general ones. This genome's genes are matched to them by orthology.
Only part of this genome's gene assignments is listed here.
Class: Genetic Information Processing > Replication and repair

## Interactions and regulation (reference wiring, genes placed by orthology)
Key: -> activation, -| inhibition, => induced expression, =| repressed expression, --- binding, -+- dissociation, ..> indirect effect, -/- lost interaction, ... state change.
ATR phosphorylates FANCI
WDR48 -| FANCL
TELO2 -> ATR
The complex of FANCL + FANCC + HES1 + FANCE + FANCF ubiquitinates FANCI and FANCD2
FANCD2 -> BRCA2; FAN1
BRCA2 -> RAD51
FAN1 -> MLH1
the complex of RMI1 + RMI2 + TOP3B/TOP3A --- RPA1

## Genes
REV3L (123836355): DNA polymerase zeta [K02350; EC 2.7.7.7]
TOP3B (123852847): DNA topoisomerase III [K03165; EC 5.6.2.1]
TOP3A (123854462): DNA topoisomerase III [K03165; EC 5.6.2.1]
POLH (123837750): DNA polymerase eta [K03509; EC 2.7.7.7]
POLI (123852580): DNA polymerase iota [K03510; EC 2.7.7.7]
POLK (123859104): DNA polymerase kappa [K03511; EC 2.7.7.7]
RAD51 (123861336): DNA repair protein RAD51 [K04482]
HES1 (123834554): hairy and enhancer of split 1 [K06054]
ATR (123863755): serine/threonine-protein kinase ATR [K06640; EC 2.7.11.1]
RPA1 (123854400): replication factor A1 [K07466]
MLH1 (123863957): DNA mismatch repair protein MLH1 [K08734]
BRCA2 (123839637): breast cancer 2 susceptibility protein [K08775]
MUS81 (123856941): crossover junction endonuclease MUS81 [K08991; EC 3.1.22.-]
FANCL (123851284): E3 ubiquitin-protein ligase FANCL [K10606; EC 2.3.2.27]
ERCC4 (123844473): DNA excision repair protein ERCC-4 [K10848; EC 3.1.-.-]
FANCC (123849614): fanconi anemia group C protein [K10890]
FANCD2 (123833566): Fanconi anemia group D2 protein isoform X1 [K10891]
FANCE (123837673): fanconi anemia group E protein [K10892]
FANCF (123857296): fanconi anemia group F protein [K10893]
FANCI (123862030): fanconi anemia group I protein [K10895]
RMI1 (123849597): RecQ-mediated genome instability protein 1 [K10990]
TELO2 (123844334): telomere length regulation protein [K11137]
WDR48 (123863936): WD repeat-containing protein 48 [K15361]
FAN1 (123860953): fanconi-associated nuclease 1 [K15363; EC 3.1.21.-, 3.1.4.1]
RMI2 (123840886): RecQ-mediated genome instability protein 2 [K15365]
